Organism: Penicillium steckii. Proteins placed by automatic annotation (unreviewed entries).

Sub-pathway: L-arginine from L-ornithine and carbamoyl phosphate
Step 3 of 3: argininosuccinate lyase (EC 4.3.2.1). Genes: PENSTE_c002G02905 (A0A1V6TVM2)
  2-(N(omega)-L-arginino)succinate = fumarate + L-arginine [RHEA:24020]

Sub-pathway: N(2)-acetyl-L-ornithine from L-glutamate
Step 1 of 4: amino-acid N-acetyltransferase (EC 2.3.1.1). Genes: PENSTE_c001G08341 (A0A1V6TZ94)
  L-glutamate + acetyl-CoA = N-acetyl-L-glutamate + CoA + H(+) [RHEA:24292]
Step 1 of 4: amino-acid N-acetyltransferase (EC 2.3.1.1); glutamate N-acetyltransferase (EC 2.3.1.35). Genes: PENSTE_c015G00633 (A0A1V6T0B3)
  L-glutamate + acetyl-CoA = N-acetyl-L-glutamate + CoA + H(+) [RHEA:24292]
  N(2)-acetyl-L-ornithine + L-glutamate = N-acetyl-L-glutamate + L-ornithine [RHEA:15349]

Not placed at a step:
Other members. Genes: PENSTE_c019G07273 (A0A1V6SV47), PENSTE_c005G02183 (A0A1V6TJF6), PENSTE_c001G06215 (A0A1V6TZX3)

Pathway: L-arginine biosynthesis (amino-acid biosynthesis) in Penicillium steckii.
